L-alanine degradation via dehydrogenase pathway in Streptomyces piniterrae

Class: Amino-acid degradation. Proteins placed by automatic annotation (unreviewed entries).

Sub-pathway: NH(3) and pyruvate from L-alanine
Step 1 of 1: alanine dehydrogenase (EC 1.4.1.1). Genes: ald (FCH28_32005, A0A4U0MRY8)
  L-alanine + NAD(+) + H2O = pyruvate + NH4(+) + NADH + H(+) [RHEA:18405]
